Pathway: Galactose metabolism - Streptomyces bingchenggensis
KEGG pathway sbh00052
Organism: Streptomyces bingchenggensis (Prokaryotes > Bacteria > Actinomycetota > Streptomyces)
The steps and any description are KEGG's general ones. This genome's genes are matched to them by orthology.
Class: Metabolism > Carbohydrate metabolism

Galactose degradation, Leloir pathway, galactose => alpha-D-glucose-1P (module M00632, complete in this genome)
Step 1: D-Galactose <=> alpha-D-Galactose (R10619, EC 5.1.3.3). Catalysed by aldose 1-epimerase: SBI_07430, SBI_05673.
Step 2: alpha-D-Galactose => alpha-D-Galactose 1-phosphate. ATP + alpha-D-Galactose <=> ADP + alpha-D-Galactose 1-phosphate (R01092, EC 2.7.1.6). Catalysed by galactokinase: SBI_04360.
Step 3: alpha-D-Galactose 1-phosphate + UDP-glucose <=> UDP-alpha-D-galactose + D-Glucose 1-phosphate. UDP-glucose + alpha-D-Galactose 1-phosphate <=> D-Glucose 1-phosphate + UDP-alpha-D-galactose (R00955, EC 2.7.7.12). Catalysed by UDPglucose--hexose-1-phosphate uridylyltransferase: SBI_04362.
Step 4: UDP-alpha-D-galactose <=> UDP-glucose. UDP-glucose <=> UDP-alpha-D-galactose (R00291, EC 5.1.3.2). Catalysed by UDP-glucose 4-epimerase: SBI_02621, SBI_04361, SBI_06002.

Further reactions
- D-Galactonate => 2-Dehydro-3-deoxy-D-galactonate. D-Galactonate <=> 2-Dehydro-3-deoxy-D-galactonate + H2O (R03033, EC 4.2.1.6). Catalysed by galactonate dehydratase: SBI_01326, SBI_01826, SBI_07436.
- D-Tagatose 6-phosphate <=> D-Tagatose 1,6-bisphosphate. D-Tagatose 6-phosphate + ATP <=> D-Tagatose 1,6-bisphosphate + ADP (R03236, EC 2.7.1.11). Catalysed by ATP-dependent phosphofructokinase / diphosphate-dependent phosphofructokinase: pfkA4 (SBI_08890), pfkA2 (SBI_05228), pfkA3 (SBI_07843), pfkA1 (SBI_03731).
- D-Tagatose 1,6-bisphosphate <=> Glycerone phosphate + D-Glyceraldehyde 3-phosphate (R01069, EC 4.1.2.40). Catalysed by tagatose 1,6-diphosphate aldolase GatY/KbaY: SBI_07418.
- Lactose => alpha-D-Glucose + D-Galactose. Lactose + H2O <=> alpha-D-Glucose + D-Galactose (R01678, EC 3.2.1.23). Catalysed by beta-galactosidase: SBI_02640, SBI_09096, SBI_09948, bga8 (SBI_02285), SBI_09689.
- alpha-D-Glucose <=> alpha-D-Glucose 6-phosphate. ATP + alpha-D-Glucose <=> ADP + alpha-D-Glucose 6-phosphate (R01786, EC 2.7.1.2). Catalysed by glucokinase: SBI_09537, SBI_02907, SBI_02021, SBI_04955, SBI_07836.
- Galactan => D-Galactose. Galactan + H2O <=> D-Galactose + Galactan (R01105, EC 3.2.1.23). Catalysed by beta-galactosidase: SBI_02640, SBI_09096, SBI_09948, bga8, SBI_09689; beta-galactosidase: bga1 (SBI_00245), bga5 (SBI_01665), bga6 (SBI_01882), bga7 (SBI_02198), bga10 (SBI_03421), bga11 (SBI_06429), bga13 (SBI_08628), bga14 (SBI_08637), bga16 (SBI_09793), bga18 (SBI_09921), bga19 (SBI_09959), bga20 (SBI_09974).
- alpha-D-Galactosyl-(1->3)-1D-myo-inositol <=> D-Galactose + myo-Inositol. alpha-D-Galactosyl-(1->3)-1D-myo-inositol + H2O <=> myo-Inositol + D-Galactose (R01194, EC 3.2.1.22). Catalysed by alpha-galactosidase: SBI_02019, SBI_02098, agaB3 (SBI_02579), SBI_07341, SBI_07398, SBI_09778, SBI_09936, SBI_01330.
- Raffinose => Sucrose. Raffinose + H2O <=> D-Galactose + Sucrose (R01103, EC 3.2.1.22). Catalysed by alpha-galactosidase: SBI_02019, SBI_02098, agaB3, SBI_07341, SBI_07398, SBI_09778, SBI_09936, SBI_01330.
- Sucrose => D-Glucose + D-Fructose. Sucrose + H2O <=> D-Fructose + D-Glucose (R00801, EC 3.2.1.20, 3.2.1.26). Catalysed by alpha-glucosidase: SBI_01990, SBI_07730, SBI_08696, SBI_00682, SBI_01652, SBI_02312, SBI_02834; beta-fructofuranosidase: SBI_05165.
- Raffinose => Melibiose. Raffinose + H2O <=> Melibiose + D-Fructose (R02410, EC 3.2.1.26). Catalysed by beta-fructofuranosidase: SBI_05165.
- Melibiose => D-Galactose + D-Glucose. Melibiose + H2O <=> D-Galactose + D-Glucose (R01101, EC 3.2.1.22). Catalysed by alpha-galactosidase: SBI_02019, SBI_02098, agaB3, SBI_07341, SBI_07398, SBI_09778, SBI_09936, SBI_01330.
- Stachyose => D-Galactose + Raffinose. Stachyose + H2O <=> Raffinose + D-Galactose (R03634, EC 3.2.1.22). Catalysed by alpha-galactosidase: SBI_02019, SBI_02098, agaB3, SBI_07341, SBI_07398, SBI_09778, SBI_09936, SBI_01330.
- Stachyose => D-Gal alpha 1->6D-Gal alpha 1->6D-Glucose. Stachyose + H2O <=> D-Gal alpha 1->6D-Gal alpha 1->6D-Glucose + D-Fructose (R03635, EC 3.2.1.26). Catalysed by beta-fructofuranosidase: SBI_05165.
- D-Gal alpha 1->6D-Gal alpha 1->6D-Glucose => Melibiose + D-Galactose. D-Gal alpha 1->6D-Gal alpha 1->6D-Glucose + H2O <=> D-Galactose + Melibiose (R05549, EC 3.2.1.22). Catalysed by alpha-galactosidase: SBI_02019, SBI_02098, agaB3, SBI_07341, SBI_07398, SBI_09778, SBI_09936, SBI_01330.
- D-Glucose 1-phosphate <=> UDP-glucose. UTP + D-Glucose 1-phosphate <=> Diphosphate + UDP-glucose (R00289, EC 2.7.7.9). Catalysed by UTP--glucose-1-phosphate uridylyltransferase: SBI_02681, gtaB (SBI_06486).
- 3-beta-D-Galactosyl-sn-glycerol <=> Glycerol + D-Galactose. 3-beta-D-Galactosyl-sn-glycerol + H2O <=> D-Galactose + Glycerol (R01104, EC 3.2.1.22). Catalysed by alpha-galactosidase: SBI_02019, SBI_02098, agaB3, SBI_07341, SBI_07398, SBI_09778, SBI_09936, SBI_01330.
- Epimelibiose <=> D-Mannose + D-Galactose. Epimelibiose + H2O <=> D-Mannose + D-Galactose (R01329, EC 3.2.1.22). Catalysed by alpha-galactosidase: SBI_02019, SBI_02098, agaB3, SBI_07341, SBI_07398, SBI_09778, SBI_09936, SBI_01330.
- Melibiitol <=> D-Sorbitol + D-Galactose. Melibiitol + H2O <=> D-Sorbitol + D-Galactose (R02926, EC 3.2.1.22). Catalysed by alpha-galactosidase: SBI_02019, SBI_02098, agaB3, SBI_07341, SBI_07398, SBI_09778, SBI_09936, SBI_01330.

Compounds on the reference map, across all species
UDP-glucose; D-Glucose; UDP-alpha-D-galactose; D-Fructose 6-phosphate; Sucrose; D-Fructose; D-Glucose 1-phosphate; Glycerone phosphate; Glycerol; D-Glyceraldehyde 3-phosphate; D-Galactose; myo-Inositol; D-Mannose; Lactose; alpha-D-Glucose; alpha-D-Galactose 1-phosphate; Raffinose; D-Glyceraldehyde; alpha-D-Glucose 6-phosphate; D-Sorbitol; D-Tagatose; D-Galactonate; alpha-D-Galactose; D-Tagatose 6-phosphate; D-Galactose 6-phosphate; N-Acetyl-D-galactosamine; 2-Dehydro-3-deoxy-D-galactonate; alpha-D-Galactosyl-(1->3)-1D-myo-inositol; 2-Dehydro-3-deoxy-6-phospho-D-galactonate; Stachyose; Galactitol; D-Galactosamine; D-Galactono-1,5-lactone; D-Galactono-1,4-lactone; UDP-alpha-D-galactofuranose; D-Tagatose 1,6-bisphosphate; Lactose 6'-phosphate; Melibiitol; Epimelibiose; 3-beta-D-Galactosyl-sn-glycerol; Melibiose; D-Gal alpha 1->6D-Gal alpha 1->6D-Glucose; Galactan; Galactitol 1-phosphate; N-Acetyl-D-galactosamine 6-phosphate; D-Galactosamine 6-phosphate

Modules complete in this genome
- Galactose degradation, Leloir pathway, galactose => alpha-D-glucose-1P (M00632)
- UDP-Gal biosynthesis, Gal => UDP-Gal (M00554)

Related pathways
- Glycolysis / Gluconeogenesis; Pentose phosphate pathway; Pentose and glucuronate interconversions; Fructose and mannose metabolism; Amino sugar and nucleotide sugar metabolism
